B4GALT6: predicted functional interactions
Reactome functional interaction network. Organism: Homo sapiens.

- B4GALT6 has a predicted functional interaction (classifier score) with B4GALT5 (0.96), MGAT4C (0.91).